Nitrogen metabolism in Desulfotomaculum thermosubterraneum DSM 16057
Subsystem of EMBL GEMs Desulfotomaculum thermosubterraneum DSM 16057, a genome-scale metabolic model of Desulfotomaculum thermosubterraneum DSM 16057. It holds 4 reactions and 4 genes.
The model file names no subsystems; reactions are grouped by the subsystem or pathway that their identifiers have in BiGG, VMH, KEGG or MetaCyc, so a group may be only a fragment of its pathway.

reaction | equation | compartment | EC | gene rule | PMID
NORRDX: Nitric oxide reductase (rubredoxin) | 2 H+ + 2 Nitric oxide + 2 Rubredoxin reduced → H2O + Nitrous oxide + 2 Rubredoxin oxidized | cytosol | - | (WP_072868735.1 and WP_072871160.1) or (WP_072868735.1 and WP_084062186.1) | -
N2OR: Nitrous oxide reductase (nadh) | H+ + Nitrous oxide + NADH → H2O + NAD+ + Nitrogen | cytosol | 1.7.99.6 | WP_072869890.1 | -
NIT1b: Nitrogenase | 16 ATP + 16 H2O + 4 Ferredoxin (reduced form 4:2) + Nitrogen → 16 ADP + 6 H+ + H2 + 2 Ammonium + 16 Phosphate + 4 Ferredoxin (oxidized form 4:2) | cytosol | - | - | -
NTRIR3pp: Nitrite Reductase (Ubiquinole-8, periplasm) | 3 Ubiquinol-8 [cytosol] + 2 H+ [periplasm] + Nitrite [periplasm] → 3 Ubiquinone-8 [cytosol] + 2 H2O [periplasm] + Ammonium [periplasm] | several | - | - | -

Genes: WP_072869890.1, WP_072868735.1, WP_072871160.1, WP_084062186.1